A KEGG organism pathway
Organism: Streptomyces liliifuscus (Prokaryotes > Bacteria > Actinomycetota > Streptomyces)
Derived from the reference map by orthology, which does not show that the pathway is active here.

Genes:
  JEQ17_15725: undecaprenyl/decaprenyl-phosphate alpha-N-acetylglucosaminyl 1-phosphate transferase [K02851; EC 2.7.8.33, 2.7.8.35]

This pathway is Exopolysaccharide biosynthesis - Streptomyces liliifuscus.
KEGG pathway slf00543
Class: Metabolism > Glycan biosynthesis and metabolism
